Organism: Lotus japonicus
Source: MapMan bin assignment (MapMan store resource 543)

Genes assigned to this bin (1):
- lotjagi3g1v0285600

MapMan bin: Protein translocation > chloroplast > outer envelope TOC translocation system > translocation channel (Toc75-III)
Identifier: 23.1.2.1
Parent bin: Protein translocation > chloroplast > outer envelope TOC translocation system
